MapMan bin: Chromatin organisation > post-translational histone modification > histone lysine methylation > class-V histone methyltransferase (Suvar)
Species: Elaeis guineensis
Database: MapMan bin assignment (PLAZA 5.0)
Identifier: 12.3.3.6
Parent bin: Chromatin organisation > post-translational histone modification > histone lysine methylation

Genes assigned to this bin (4):
- p5.00_sc00076_p0090
- p5.00_sc00083_p0065
- p5.00_sc00366_p0005
- p5.00_sc00645_p0001
